Organism: Ictidomys tridecemlineatus
Source: Rat Genome Database Pathway Ontology annotations
Evidence codes: ISO sequence orthology

Genes annotated directly (26):
- Atf3 (activating transcription factor 3): ISO PMID:16322555
- Creb1 (cAMP responsive element binding protein 1): ISO PMID:16891311
- Crebbp (CREB binding lysine acetyltransferase): ISO PMID:16322555
- Dcn (decorin): ISO PMID:12809600
- Fkbp1a (FKBP prolyl isomerase 1A): ISO from PID; ISO PMID:12809600
- Foxh1 (forkhead box H1): ISO PMID:16322555
- Foxo1 (forkhead box O1): ISO PMID:16322555
- Foxo3 (forkhead box O3): ISO PMID:16322555
- Foxo4 (forkhead box O4): ISO PMID:16322555
- LOC101959212 (alpha-2-macroglobulin): ISO PMID:12809600
- Runx1 (RUNX family transcription factor 1): ISO PMID:16322555
- Runx2 (RUNX family transcription factor 2): ISO PMID:16322555
- Runx3 (RUNX family transcription factor 3): ISO PMID:16322555
- Smad2 (SMAD family member 2): ISO from PID; ISO PMID:12809600; ISO PMID:16959941
- Smad3 (SMAD family member 3): ISO from PID; ISO PMID:12702545; ISO PMID:12809600
- Smad4 (SMAD family member 4): ISO from PID; ISO PMID:12809600; ISO PMID:16959941
- Smad7 (SMAD family member 7): ISO from PID; ISO PMID:12809600
- Smurf1 (SMAD specific E3 ubiquitin protein ligase 1): ISO from PID; ISO PMID:12809600
- Smurf2 (SMAD specific E3 ubiquitin protein ligase 2): ISO from PID; ISO PMID:12809600
- Tgfb1 (transforming growth factor beta 1): ISO from PID; ISO PMID:15109563
- Tgfb2 (transforming growth factor beta 2): ISO from PID; ISO PMID:15109563
- Tgfb3 (transforming growth factor beta 3): ISO from PID; ISO PMID:12809600
- Tgfbr1 (transforming growth factor beta receptor 1): ISO from PID; ISO PMID:12809600; ISO PMID:18684975
- Tgfbr2 (transforming growth factor beta receptor 2): ISO from PID; ISO PMID:12809600; ISO PMID:18684975
- Tgfbr3 (transforming growth factor beta receptor 3): ISO from PID; ISO PMID:12809600
- Zfyve9 (zinc finger FYVE-type containing 9): ISO from PID; ISO PMID:12809600

Genes annotated directly: ISO from PID (40):
- Arrb2 (arrestin beta 2)
- Axin1 (axin 1)
- Bambi (BMP and activin membrane bound inhibitor)
- Camk2a (calcium/calmodulin dependent protein kinase II alpha)
- Cav1 (caveolin 1)
- Ccn2 (cellular communication network factor 2)
- Ctnnb1 (catenin beta 1)
- Dact2 (dishevelled binding antagonist of beta catenin 2)
- Daxx (death domain associated protein)
- Dynlrb1 (dynein light chain roadblock-type 1)
- Eif2a (eukaryotic translation initiation factor 2A)
- Grb2 (growth factor receptor bound protein 2)
- Itch (itchy E3 ubiquitin protein ligase)
- Map3k7 (mitogen-activated protein kinase kinase kinase 7)
- Nedd4l (NEDD4 like E3 ubiquitin protein ligase)
- Ocln (occludin)
- Pard6a (par-6 family cell polarity regulator alpha)
- Pdpk1 (3-phosphoinositide dependent protein kinase 1)
- Pml (PML nuclear body scaffold)
- Ppp1ca (protein phosphatase 1 catalytic subunit alpha)
- Ppp1r15a (protein phosphatase 1 regulatory subunit 15A)
- Ppp2ca (protein phosphatase 2 catalytic subunit alpha)
- Ppp2cb (protein phosphatase 2 catalytic subunit beta)
- Ppp2r2a (protein phosphatase 2 regulatory subunit Balpha)
- Rhoa (ras homolog family member A)
- Rnf111 (ring finger protein 111)
- Rps6kb1 (ribosomal protein S6 kinase B1)
- Shc1 (SHC adaptor protein 1)
- Skil (SKI like proto-oncogene)
- Sos1 (SOS Ras/Rac guanine nucleotide exchange factor 1)
- Sptbn1 (spectrin beta, non-erythrocytic 1)
- Strap (serine/threonine kinase receptor associated protein)
- Tab1 (TGF-beta activated kinase 1 (MAP3K7) binding protein 1)
- Tab2 (TGF-beta activated kinase 1 (MAP3K7) binding protein 2)
- Tgfbrap1 (transforming growth factor beta receptor associated protein 1)
- Wwp1 (WW domain containing E3 ubiquitin protein ligase 1)
- Xiap (X-linked inhibitor of apoptosis)
- Yap1 (Yes1 associated transcriptional regulator)
- Ywhae (tyrosine 3-monooxygenase/tryptophan 5-monooxygenase activation protein epsilon)
- Zfyve16 (zinc finger FYVE-type containing 16)

Pathway: transforming growth factor-beta Smad dependent signaling pathway
Transforming growth factor-beta (TGF-beta) signaling is one of the best characterized modules of the Tgf-b superfamily pathways. Binding to the type II receptor leads to activation of the type I receptor and subsequent activation of the Smad pathway. Nuclear translocation of Smad(s) and interaction with transcription factors leads to activation or repression of many genes.
Identifier: PW:0000490
Parent terms: is a transforming growth factor-beta signaling pathway; is a signaling pathway pertinent to development
Child terms with annotated genes: altered transforming growth factor-beta Smad dependent signaling pathway (7)
